Pathway: Bacterial invasion of epithelial cells - Phocoena phocoena (harbor porpoise)
KEGG pathway pphc05100
Organism: Phocoena phocoena (harbor porpoise) (Eukaryotes > Animals > Mammals > Artiodactyla)
Projected from a reference pathway through KEGG orthologs, so not all of it need apply to this organism.
Only part of this genome's gene assignments is listed here.
Class: Human Diseases > Infectious disease: bacterial

Many pathogenic bacteria can invade phagocytic and non-phagocytic cells and colonize them intracellularly, then become disseminated to other cells. Invasive bacteria induce their own uptake by non-phagocytic host cells (e.g. epithelial cells) using two mechanisms referred to as zipper model and trigger model. Listeria, Staphylococcus, Streptococcus, and Yersinia are examples of bacteria that enter using the zipper model. These bacteria express proteins on their surfaces that interact with cellular receptors, initiating signalling cascades that result in close apposition of the cellular membrane around the entering bacteria. Shigella and Salmonella are the examples of bacteria entering cells using the trigger model. These bacteria use type III secretion systems to inject protein effectors that interact with the actin cytoskeleton.

Interactions and regulation (reference wiring, genes placed by orthology):
* CDH1 activates CTNNB1.
* CTNNB1 is linked to CTNNA1 group (CTNNA1, CTNNA2, CTNNA3, 136123411 [CTNNA]) and ARHGAP10 (relation type not given).
* ARHGAP10 activates ACTB/ACTG1.
* CBL ubiquitinates MET.
* MET phosphorylates GAB1.
* GAB1 activates PIK3R1 group (PIK3R1, PIK3R2, PIK3R3, PIK3CB, PIK3CA, PIK3CD) and CRKL/CRK.
* PIK3R1 group activates CDC42.
* CDC42 activates WASL.
* WASL activates ACTR2 group (ACTR2, ACTR3, ACTR3B, ARPC5L, ARPC5, ARPC4, ARPC3, ARPC1B, ARPC1A, ARPC2, 136122289 [ACTR3]).
* ACTR2 group activates ACTB/ACTG1.
* CRKL/CRK activates DOCK1.
* DOCK1 activates RAC1.
* RAC1 activates WASF1/WASF2.
* WASF1/WASF2 activates ACTR2 group.
* SRC activates HCLS1/CTTN and PTK2.
* HCLS1/CTTN activates DNM1/DNM3/DNM2.
* PTK2 activates BCAR1.
* BCAR1 phosphorylates PXN.
* PXN activates ACTB/ACTG1.
* FN1 activates ITGA5/ITGB1.
* ITGA5/ITGB1 activates ILK.
* ILK phosphorylates PXN.
* ARHGEF26 activates RHOG/136142564 [RHOG].
* RHOG/136142564 [RHOG] activates ELMO1/ELMO2/ELMO3.
* ELMO1/ELMO2/ELMO3 activates DOCK1.
* RHOA activates ACTB/ACTG1.
* VCL activates ACTB/ACTG1.

Genes:
* PIK3CB (136121894): phosphatidylinositol-4,5-bisphosphate 3-kinase catalytic subunit alpha/beta/delta [K00922; EC 2.7.1.153]
* PIK3CA (136122218): phosphatidylinositol-4,5-bisphosphate 3-kinase catalytic subunit alpha/beta/delta [K00922; EC 2.7.1.153]
* PIK3CD (136137001): phosphatidylinositol-4,5-bisphosphate 3-kinase catalytic subunit alpha/beta/delta [K00922; EC 2.7.1.153]
* DNM1 (136124919): dynamin 1/3 [K01528; EC 3.6.5.5]
* DNM3 (136127574): dynamin 1/3 [K01528; EC 3.6.5.5]
* CTNNB1 (136129187): catenin beta 1 [K02105]
* PIK3R1 (136120986): phosphoinositide-3-kinase regulatory subunit alpha/beta/delta [K02649]
* PIK3R2 (136121133): phosphoinositide-3-kinase regulatory subunit alpha/beta/delta [K02649]
* PIK3R3 (136139988): phosphoinositide-3-kinase regulatory subunit alpha/beta/delta [K02649]
* RAC1 (136135112): Ras-related C3 botulinum toxin substrate 1 [K04392]
* CDC42 (136132990): cell division control protein 42 [K04393]
* CRKL (136133214): C-crk adapter molecule crk [K04438]
* CRK (136138462): C-crk adapter molecule crk [K04438]
* RHOA (136129266): Ras homolog gene family, member A [K04513]
* CLTA (136124065): clathrin light chain A [K04644]
* CLTB (136120090): clathrin light chain B [K04645]
* CLTC (136138240): clathrin heavy chain [K04646]
* CBL (136126296): E3 ubiquitin-protein ligase CBL [K04707; EC 2.3.2.27]
* MET (136128057): proto-oncogene tyrosine-protein kinase Met [K05099; EC 2.7.10.1]
* CDH1 (136140919): cadherin 1, type 1, E-cadherin [K05689]
* CTNNA1 (136120706): catenin alpha [K05691]
* 136123411: catenin alpha [K05691]
* CTNNA2 (136133886): catenin alpha [K05691]
* CTNNA3 (136136408): catenin alpha [K05691]
* ACTB (136134336): actin beta/gamma 1 [K05692]
* ACTG1 (136138031): actin beta/gamma 1 [K05692]
* VCL (136136352): vinculin [K05700]
* SRC (136134900): tyrosine-protein kinase Src [K05704; EC 2.7.10.2]
* FN1 (136125955): fibronectin 1 [K05717]
* ITGB1 (136117990): integrin beta 1 [K05719]
* PTK2 (136137121): focal adhesion kinase 1 [K05725; EC 2.7.10.2]
* BCAR1 (136140431): breast cancer anti-estrogen resistance 1 [K05726]
* WASF2 (136129774): WAS protein family, member 2 [K05748]
* WASF1 (136132345): WAS protein family, member 1 [K05753]
* ARPC5L (136124368): actin related protein 2/3 complex, subunit 5 [K05754]
* ARPC5 (136125639): actin related protein 2/3 complex, subunit 5 [K05754]
* ARPC4 (136129513): actin related protein 2/3 complex, subunit 4 [K05755]
* ARPC3 (136132866): actin related protein 2/3 complex, subunit 3 [K05756]
* ARPC1B (136134493): actin related protein 2/3 complex, subunit 1A/1B [K05757]
* ARPC1A (136134494): actin related protein 2/3 complex, subunit 1A/1B [K05757]
* ARPC2 (136125576): actin related protein 2/3 complex, subunit 2 [K05758]
* PXN (136133262): paxillin [K05760]
* HCLS1 (136122341): cortactin [K06106]
* CTTN (136126353): cortactin [K06106]
* ILK (136126298): integrin-linked kinase [K06272; EC 2.7.11.1]
* CAV1 (136127792): caveolin 1 [K06278]
* SHC1 (136138630): SHC-transforming protein 1 [K06279]
* ITGA5 (136131197): integrin alpha 5 [K06484]
* RHOG (136126600): Ras homolog gene family, member G [K07863]
* 136142564: Ras homolog gene family, member G [K07863]
* GAB1 (136123443): GRB2-associated-binding protein 1 [K09593]
* ELMO1 (136128291): engulfment and cell motility protein 1 [K12366]
* CAV2 (136128141): caveolin 2 [K12958]
* CAV3 (136129251): caveolin 3 [K12959]
* DOCK1 (136136199): dedicator of cytokinesis protein 1 [K13708]
* MAD2L2 (136127665): mitotic spindle assembly checkpoint protein MAD2B [K13728]
* ARHGAP10 (136123068): Rho GTPase-activating protein 10 [K13736]
* SEPTIN1 (136135377): septin 1 [K13737]
* CD2AP (136129223): CD2-associated protein [K13738]
* ARHGEF26 (136122304): Rho guanine nucleotide exchange factor 26 [K13744]
* SEPTIN3 (136131222): septin 3/9/12 [K16938]
* SEPTIN12 (136134392): septin 3/9/12 [K16938]
* SEPTIN9 (136137945): septin 3/9/12 [K16938]
* SEPTIN8 (136120661): septin 6/8/11 [K16939]
* SEPTIN11 (136123432): septin 6/8/11 [K16939]
* SEPTIN6 (136142518): septin 6/8/11 [K16939]
* SEPTIN2 (136125747): septin 2 [K16942]
* ACTR2 (136133463): actin-related protein 2 [K17260]
* SHC2 (136120644): SHC-transforming protein 2 [K17447]
* SHC3 (136124410): SHC-transforming protein 3 [K17448]
* SHC4 (136118142): SHC-transforming protein 4 [K17449]
* 136122289: actin-related protein 3 [K18584]
* ACTR3 (136125969): actin-related protein 3 [K18584]
* ACTR3B (136128047): actin-related protein 3 [K18584]
* ELMO2 (136135097): engulfment and cell motility protein 2 [K18985]
* ELMO3 (136140408): engulfment and cell motility protein 3 [K19241]
* DNM2 (136120510): dynamin 2 [K23484; EC 3.6.5.5]
* WASL (136128072): neural Wiskott-Aldrich syndrome protein [K23612]
